A KEGG organism pathway
Organism: Pseudomonas lurida (Prokaryotes > Bacteria > other Gammaproteobacteria > Pseudomonas)
Genes are placed on KEGG's reference pathway by orthology. The organism may not use every step.

[Genes]
  A7318_23640: preprotein translocase subunit SecY [K03076]
  A7318_23475: preprotein translocase subunit SecE [K03073]
  A7318_21935: protein-export membrane protein SecD [K03072]
  A7318_21940: protein-export membrane protein SecF [K03074]
  A7318_21930: preprotein translocase subunit YajC [K03210]
  A7318_27380: membrane protein insertase YidC [K03217]
  A7318_22595: preprotein translocase subunit SecA [K03070; EC 7.4.2.8]
  A7318_00990: protein-export chaperone SecB [K03071]
  A7318_22220: signal recognition particle protein [K03106; EC 3.6.5.4]
  ffs (A7318_19640): signal recognition particle sRNA small type [K01983]
  A7318_25605: signal recognition particle-docking protein FtsY [K03110]
  tatA (A7318_01660): preprotein translocase subunit SecA [K03116]
  tatB (A7318_01665): Sec-independent protein translocase TatB [K03117]
  A7318_01670: twin arginine-targeting protein translocase TatC [K03118]
  A7318_04625: signal peptidase I [K03100; EC 3.4.21.89]
  A7318_16400: signal peptidase I [K03100; EC 3.4.21.89]
  A7318_03200: signal peptidase II [K03101; EC 3.4.23.36]

Name of this pathway: Protein export - Pseudomonas lurida
KEGG pathway pfx03060
Class: Genetic Information Processing > Folding, sorting and degradation
